Pathway: TGF-beta signaling pathway - Papilio xuthus (Asian swallowtail)
KEGG pathway pxu04350
Organism: Papilio xuthus (Asian swallowtail) (Eukaryotes > Animals > Insects > Lepidoptera)
The steps and any description are KEGG's general ones. This genome's genes are matched to them by orthology.
Class: Environmental Information Processing > Signal transduction

Interactions and regulation (reference wiring, genes placed by orthology):
  Key: -> activation, -| inhibition, => induced expression, =| repressed expression, --- binding, -+- dissociation, ..> indirect effect, -/- lost interaction, ... state change.
  dpp -> tkv/sax
  tkv/sax -> Mad (phosphorylation)
  tkv/sax --- 106124458 [BMPR2]; fra
  Actbeta -> tkv/sax
  106124455 [GREM] -| dpp/gbb
  dpp/gbb -> 106124458 [BMPR2]
  sog -| dpp/gbb
  Mad -> Med
  106115497 [BAMBI] -| tkv/sax
  the complex of Med + Mad => emc
  rl -| Mad; Smox
  Smox -> Med
  106120768 [TMEM53]/106120847 [TMEM53] -| Mad
  106120963 [LEMD3] -| Mad; Smox
  106115497 [BAMBI] -| babo
  babo -> Smox (phosphorylation)
  Dad -| Smox; Mad
  Dad --- Smurf
  Smurf -| babo
  the complex of Med + Smox -> the complex of Dp + 106128450 [E2F4_5] + 106114446 [RBL1]
  the complex of Dp + 106128450 [E2F4_5] + 106114446 [RBL1] =| Myc
  the complex of SkpA + Cul1 + Roc1a -| Smox
  Snoo --- the complex of HDAC1 + Sin3A
  the complex of Snoo + HDAC1 + Sin3A -| Med
  Achi/106127545 [TGIF1] -| Smox
  106113992 [FST] -| Actbeta
  Actbeta -> 106117784 [ACVR2B]
  106115497 [BAMBI] -| sax
  sax -> Smox (phosphorylation)
  Rho1 -> rock1
  mts/106116389 [PPP2R1] -> S6k (dephosphorylation)

Genes:
  sog (106115831): dorsal-ventral patterning protein Sog [K04657]
  106124455: gremlin-2-like [K23318]
  106113992: follistatin-A [K04661]
  dpp (106127278): protein decapentaplegic [K04662]
  Actbeta (106113721): inhibin beta chain [K22687]
  gbb (106127747): protein 60A [K16621]
  106114432: A disintegrin and metalloproteinase with thrombospondin motifs 7-like isoform X1 [K23377]
  106114521: ADAMTS-like protein 4 [K23377]
  tkv (106125618): bone morphogenetic protein receptor type-1B [K13578; EC 2.7.11.30]
  sax (106116207): activin receptor type-1-like [K04675; EC 2.7.11.30]
  106124458: probable serine/threonine-protein kinase DDB_G0278901 [K04671; EC 2.7.11.30]
  fra (106123787): LOW QUALITY PROTEIN: neogenin-like [K06766]
  babo (106126297): TGF-beta receptor type-1 isoform X1 [K04674; EC 2.7.11.30]
  106117784: activin receptor type-2A [K13596; EC 2.7.11.30]
  106115497: BMP and activin membrane-bound inhibitor homolog [K10162]
  Mad (106126323): protein mothers against dpp [K04676]
  Smox (106124752): mothers against decapentaplegic homolog 3 [K23605]
  Med (106116757): mothers against decapentaplegic homolog 4 [K04501]
  Dad (106117497): mothers against decapentaplegic homolog 6 [K04677]
  Smurf (106119074): E3 ubiquitin-protein ligase SMURF2 [K04678; EC 2.3.2.26]
  Roc1a (106123473): RING-box protein 1A [K03868; EC 2.3.2.32]
  Cul1 (106124644): cullin-1 [K03347]
  SkpA (106123556): S-phase kinase-associated protein 1 [K03094]
  rl (106127184): mitogen-activated protein kinase 1-like [K04371; EC 2.7.11.24]
  106120768: uncharacterized protein LOC106120768 [K28359]
  106120847: uncharacterized protein LOC106120847 [K28359]
  106120963: uncharacterized protein LOC106120963 [K19410]
  Rho1 (106114416): ras-like GTP-binding protein Rho1 isoform X1 [K04513]
  rock1 (106118309): rho-associated protein kinase 1 [K04514; EC 2.7.11.39]
  106116389: serine/threonine-protein phosphatase PP2A 65 kDa regulatory subunit [K03456]
  mts (106126792): serine/threonine-protein phosphatase 2A catalytic subunit beta isoform isoform X1 [K04382; EC 3.1.3.16]
  S6k (106128332): ribosomal protein S6 kinase beta-1 isoform X1 [K04688; EC 2.7.11.1]
  emc (106121408): protein extra-macrochaetae [K17696]
  106114446: retinoblastoma-like protein 1 isoform X1 [K04681]
  106128450: transcription factor E2F4 [K04682]
  Dp (106127730): transcription factor Dp-1 isoform X1 [K04683]
  nej (106113352): CREB-binding protein-like [K04498; EC 2.3.1.48]
  Snoo (106126772): ski oncogene [K26503]
  Sin3A (106123782): paired amphipathic helix protein Sin3a-like [K11644]
  HDAC1 (106121238): histone deacetylase Rpd3 [K06067; EC 3.5.1.98]
  Achi (106114259): BEL1-like homeodomain protein 9 [K19383]
  106127545: uncharacterized protein LOC106127545 isoform X1 [K19383]
  Myc (106121250): myc proto-oncogene protein [K04377]
